# Multi-process regulation > calcium-dependent signalling > SnRK2-interacting calcium sensor activities > SRC1-clade calcium sensor

Organism: Lupinus albus
Source: MapMan bin assignment (PLAZA 5.0)

Genes assigned to this bin (1):
- Lalb_Chr10g0091681

Identifier: 27.7.3.3
Parent bin: Multi-process regulation > calcium-dependent signalling > SnRK2-interacting calcium sensor activities
